Organism: Adineta ricciae. Proteins placed by automatic annotation (unreviewed entries).

Sub-pathway: D-ribose 5-phosphate from beta-D-ribopyranose
Step 2 of 2: ribokinase (EC 2.7.1.15). Genes: XAT740_LOCUS13180 (A0A814GSL4), XAT740_LOCUS603 (A0A814WCE9)
  D-ribose + ATP = D-ribose 5-phosphate + ADP + H(+) [RHEA:13697]

Pathway: D-ribose degradation (carbohydrate metabolism) in Adineta ricciae.
